One subsystem of AGORA2 Fusobacterium mortiferum ATCC 9817, a genome-scale metabolic model of Fusobacterium mortiferum ATCC 9817, version 2.01: 14 reactions and 16 genes.

- S-Adenosyl-L-homocysteine + Water <=> Adenine + S-Ribosyl-L-homocysteine in the cytosol. S-adenosylhomocysteine nucleosidase reversible (EC 3.2.2.9), encoded by 469616.3.peg.922.
- O-Acetyl-L-homoserine + Reduced thioredoxin + thiosulfate(2-) <=> Acetate + proton + L-homocysteine + Sulfite + Oxidized thioredoxin in the cytosol. O-Acetyl-L-homoserine acetate-lyase (EC 2.5.1.49), encoded by 469616.3.peg.1428.
- O-Acetyl-L-serine + Reduced thioredoxin + thiosulfate(2-) <=> Acetate + L-cysteine + proton + Sulfite + Oxidized thioredoxin in the cytosol. cysteine synthase (Thiosulfate) (EC 2.5.1.47), encoded by 469616.3.peg.82.
- L-cysteine + Water => Hydrogen sulfide + Ammonium + Pyruvate in the cytosol. Cysteine Desulfhydrase (EC 4.4.1.1), no gene assigned.
- O-Acetyl-L-homoserine + Hydrogen sulfide => Acetate + proton + L-homocysteine in the cytosol. O-acetylhomoserine (thiol)-lyase (EC 2.5.1.49), encoded by 469616.3.1428.peg.
- L-homocysteine + L-serine => L-cystathionine + Water in the cytosol. Cystathionine Beta-Synthase (EC 4.2.1.22), encoded by 469616.3.82_5.peg.
- L-cystathionine + Water => L-homocysteine + Ammonium + Pyruvate in the cytosol. cystathionine b-lyase (EC 4.4.1.8), encoded by 469616.3.1594_18.peg or 469616.3.2400_18.peg or 469616.3.341_18.peg.
- 5-Methyltetrahydrofolate + L-homocysteine => proton + L-methionine + 5,6,7,8-Tetrahydrofolate in the cytosol. Methionine Synthase (EC 2.1.1.13), encoded by 469616.3.35.peg.
- ATP + Water + L-methionine => S-Adenosyl-L-methionine + hydrogenphosphate + Diphosphate in the cytosol. Methionine Adenosyltransferase (EC 2.5.1.6), encoded by 469616.3.peg.1044 or 469616.3.peg.240.
- L-Methionine Sulfoxide + Reduced thioredoxin <=> Water + L-methionine + Oxidized thioredoxin in the cytosol. L-methionine-S-oxide reductase, reversible (EC 1.8.4.13, 1.8.4.14), encoded by 469616.3.peg.2334.
- O-Acetyl-L-serine + Hydrogen sulfide => Acetate + L-cysteine + proton in the cytosol. cysteine synthase (EC 2.5.1.47), encoded by 469616.3.82_5.peg.
- Hydrogen sulfide + O-Succinyl-L-homoserine => proton + L-homocysteine + Succinate in the cytosol. O-succinylhomoserine lyase (H2S), irreversible (EC 4.2.99.9), encoded by 469616.3.peg.1428.
- Acetyl-CoA + L-serine => O-Acetyl-L-serine + Coenzyme A in the cytosol. Serine acetyltransferase (EC 2.3.1.30), encoded by 469616.3.190_3.peg or 469616.3.646_4.peg.
- L-serine => Ammonium + Pyruvate in the cytosol. L-Serine Ammonia-Lyase Ec:4.3.1.17, encoded by 469616.3.peg.2245 and 469616.3.peg.2459.

Genes: 469616.3.peg.922, 469616.3.1428.peg, 469616.3.peg.1428, 469616.3.82_5.peg, 469616.3.peg.82, 469616.3.1594_18.peg, 469616.3.2400_18.peg, 469616.3.341_18.peg, 469616.3.peg.1044, 469616.3.peg.240, 469616.3.35.peg, 469616.3.peg.2334, 469616.3.190_3.peg, 469616.3.646_4.peg, 469616.3.peg.2245, 469616.3.peg.2459

Subsystem: Methionine and cysteine metabolism